EMBL GEMs Brevibacillus thermoruber 423: Amino acids and related molecules
Organism: Brevibacillus thermoruber 423
25 reactions and 24 genes.
The model file names no subsystems; reactions are grouped by the subsystem or pathway that their identifiers have in BiGG, VMH, KEGG or MetaCyc, so a group may be only a fragment of its pathway.

- N2-Acetyl-L-ornithine + H2O → Acetate + L Ornithine in the cytosol. Acetylornithine deacetylase (EC 3.5.1.14, 3.5.1.16), encoded by WP_029099178.1.
- H2O + N6 Acetyl LL 2 6 diaminopimelate ⇌ LL-2,6-Diaminoheptanedioate + Acetate in the cytosol. N6 acetyl LL 2 6 diaminoheptanedioate amidohydrolase, encoded by WP_029099889.1.
- Carbamoyl phosphate + L Ornithine ⇌ L-Citrulline + H+ + Phosphate in the cytosol. Ornithine carbamoyltransferase (EC 2.1.3.3), encoded by WP_029100269.1.
- 2-Oxoglutarate + L Ornithine → L-Glutamate + L-Glutamate 5-semialdehyde in the cytosol. Ornithine transaminase (EC 2.6.1.13), encoded by WP_029099377.1.
- L-Glutamate + N Acetyl L 2 amino 6 oxopimelate → 2-Oxoglutarate + N6 Acetyl LL 2 6 diaminopimelate in the cytosol. Acetyl L L diaminopimelate aminotransferase, encoded by WP_029098288.1.
- L-Glutamate + 3-(Imidazol-4-yl)-2-oxopropyl phosphate → 2-Oxoglutarate + H+ + L-Histidinol phosphate in the cytosol. Histidinol phosphate transaminase (EC 2.6.1.9), encoded by WP_029099617.1 or WP_029100243.1.
- Acetyl-CoA + H2O + 2,3,4,5-Tetrahydrodipicolinate → CoA + N Acetyl L 2 amino 6 oxopimelate in the cytosol. Tetrahydrodipicolinate acetyltransferase (EC 2.3.1.-, 2.3.1.89), encoded by WP_029099887.1.
- L-Arginine + H2O → Urea + L Ornithine in the cytosol. Arginase (EC 3.5.3.1), encoded by WP_029098101.1.
- D-Alanyl-D-alanine + H2O → 2 D-Alanine in the extracellular space. D alanyl aminopeptidase (EC 3.4.13.22), encoded by WP_029097620.1.
- (R)-2,3-Dihydroxy-3-methylpentanoate → H2O + R 2 Oxo 3 methylpentanoate in the cytosol. Dihydroxy acid dehydratase  2 3 dihydroxy 3 methylpentanoate, encoded by WP_081656473.1.
- H2O + L-Isoleucine + NAD+ ⇌ H+ + NADH + Ammonium + R 2 Oxo 3 methylpentanoate in the cytosol. Isoleucine dehydrogenase (EC 1.4.1.20, 1.4.1.9), encoded by WP_029099502.1.
- 2,3-diketo-5-methylthio-1-phosphopentane ⇌ H+ + 2 hydroxy 3 keto 5 methylthiopentenyl 1 phosphate in the cytosol. 2 3 diketo 5 methylthiopentyl 1 phosphate enolase (EC 3.1.3.77, 5.3.2.5), encoded by WP_029098305.1.
- H2O + 2 hydroxy 3 keto 5 methylthiopentenyl 1 phosphate → H+ + Phosphate + 1 2 dihydroxy 3 keto 5 methylthiopentene in the cytosol. 2 hydroxy 3 keto 5 methylthiopentenyl 1 phosphate phophatase, encoded by WP_029098304.1.
- Reduced glutathione + H2O ⇌ Cys-Gly + L-Glutamate in the extracellular space. Gamma glutamyltransferase (EC 3.4.19, 3.4.19.13), encoded by WP_029100108.1.
- NAD+ + 3-Hydroxy-2-methylpropanoate → H+ + NADH + 2R 2 Methyl 3 oxopropanoate in the cytosol. 3 hydroxyisobutyrate dehydrogenase, no gene assigned.
- L-Glutamine + 5-[(5-phospho-1-deoxyribulos-1-ylamino)methylideneamino]-1-(5-phosphoribosyl)imidazole-4-carboxamide → 5-Amino-1-(5-Phospho-D-ribosyl)imidazole-4-carboxamide + D-erythro-1-(Imidazol-4-yl)glycerol 3-phosphate + L-Glutamate + 2 H+ in the cytosol. Imidazole glycerol 3 phosphate synthase (EC 2.4.2.-, 4.1.3.-, 4.3.2.), encoded by WP_029100241.1.
- D-erythro-1-(Imidazol-4-yl)glycerol 3-phosphate + H+ → H2O + 3-(Imidazol-4-yl)-2-oxopropyl phosphate in the cytosol. Imidazoleglycerol phosphate dehydratase (EC 4.2.1.19), encoded by WP_029100244.1.
- H2O + 4-Imidazolone-5-propanoate → N-Formimidoyl-L-glutamate in the cytosol. Imidazolonepropionase (EC 3.5.2, 3.5.2.7), encoded by WP_029100748.1.
- H2O + N-Formimidoyl-L-glutamate → L-Glutamate + Formamide in the cytosol. Formimidoylglutamase (EC 3.5.3.8), encoded by WP_051188319.1.
- CoA + NAD+ + S Methylmalonate semialdehyde → CO2 + NADH + Propanoyl-CoA in the cytosol. Methylmalonate semialdehyde dehydrogenase  acylating, encoded by WP_029099110.1.
- H+ + H2O + 1-(5-Phosphoribosyl)-AMP → 1-(5-Phosphoribosyl)-5-[(5-phosphoribosylamino)methylideneamino]imidazole-4-carboxamide in the cytosol. Phosphoribosyl AMP cyclohydrolase (EC 3.5.4.19), encoded by WP_029100240.1.
- H2O + S-Ribosyl-L-homocysteine → L-Homocysteine + D-Ribose in the cytosol. 5 deoxyribos 5 ylhomocysteinase (EC 4.4.1.21), no gene assigned.
- O-Succinyl-L-homoserine + Methanethiol → H+ + L-Methionine + Succinate in the cytosol. O succinylhomoserine lyase  methanethiol (EC 4.2.99.9), encoded by WP_029099914.1.
- L-Cysteine + H2O → H+ + Hydrogen sulfide + Ammonium + Pyruvate in the cytosol. Tryptophanase  L cysteine (EC 4.4.1.1, 4.4.1.28, 4.4.1.8), encoded by WP_029098391.1.
- L-Aspartate + 2-keto-4-methylthiobutyrate → L-Methionine + Oxaloacetate in the cytosol. 2 keto 4 methylthiobutyrate transamination, encoded by WP_029098681.1.

Genes: WP_029099178.1, WP_029099889.1, WP_029099887.1, WP_029098288.1, WP_029098101.1, WP_029097620.1, WP_081656473.1, WP_029098305.1, WP_051188319.1, WP_029100108.1, WP_029098304.1, WP_029099617.1, WP_029100243.1, WP_029100241.1, WP_029100244.1, WP_029099502.1, WP_029100748.1, WP_029099110.1, WP_029100269.1, WP_029099377.1, WP_029100240.1, WP_029099914.1, WP_029098391.1, WP_029098681.1